Toll Like Receptor TLR1:TLR2 Cascade

Organism: Plasmodium falciparum
Source: Reactome R-PFA-168179; GO: toll-like receptor TLR1:TLR2 signaling pathway (GO:0038123)

Inferred computationally, by protein orthology, from the curated human pathway; names of forms and residue numbers follow that pathway's proteins.

Part of: Toll Like Receptor 2 (TLR2) Cascade
Child pathways:
- MyD88:MAL(TIRAP) cascade initiated on plasma membrane

Evidence (PubMed): 12975352

Genes (sub-pathways included) (9): CDPK1, CDPK2, CDPK3, CDPK4, PF3D7_0926000, PF3D7_1104900, PF3D7_1352600, Q7KQK7, Q8IID5